Glycine, serine and threonine metabolism - Marasmius oreades (fairy-ring mushroom)
KEGG pathway more00260
Organism: Marasmius oreades (fairy-ring mushroom) (Eukaryotes > Fungi > Basidiomycetes > Agaricomycetes)
Genes are placed on KEGG's reference pathway by orthology. The organism may not use every step.
Class: Metabolism > Amino acid metabolism

Threonine biosynthesis, aspartate => homoserine => threonine (module M00018, complete in this genome):
1. L-Aspartate => 4-Phospho-L-aspartate. ATP + L-Aspartate <=> ADP + 4-Phospho-L-aspartate (R00480, EC 2.7.2.4). Catalysed by aspartate kinase: E1B28_012686 (66081761).
2. 4-Phospho-L-aspartate => L-Aspartate 4-semialdehyde. L-Aspartate 4-semialdehyde + Orthophosphate + NADP+ <=> 4-Phospho-L-aspartate + NADPH + H+ (R02291, EC 1.2.1.11). Catalysed by aspartate-semialdehyde dehydrogenase: E1B28_006150 (66075226).
3. L-Aspartate 4-semialdehyde <=> L-Homoserine. L-Homoserine + NAD+ <=> L-Aspartate 4-semialdehyde + NADH + H+ (R01773, EC 1.1.1.3). Catalysed by homoserine dehydrogenase: E1B28_006153 (66075229). Alternatively: L-Homoserine + NADP+ <=> L-Aspartate 4-semialdehyde + NADPH + H+ (R01775, EC 1.1.1.3). Catalysed by homoserine dehydrogenase: E1B28_006153.
4. L-Homoserine => O-Phospho-L-homoserine. ATP + L-Homoserine <=> ADP + O-Phospho-L-homoserine (R01771, EC 2.7.1.39). Catalysed by homoserine kinase: E1B28_009854 (66078930).
5. O-Phospho-L-homoserine => L-Threonine. O-Phospho-L-homoserine + H2O <=> L-Threonine + Orthophosphate (R01466, EC 4.2.3.1). Catalysed by threonine synthase: E1B28_006545 (66075621).

Glycine cleavage system (module M00621, complete in this genome):
1. Glycine + Lipoylprotein <=> [Protein]-S8-aminomethyldihydrolipoyllysine + CO2 (R03425, EC 1.4.4.2). Catalysed by glycine cleavage system P protein (glycine dehydrogenase): E1B28_001430 (66070506).
2. [Protein]-S8-aminomethyldihydrolipoyllysine + Tetrahydrofolate <=> Dihydrolipoylprotein + 5,10-Methylenetetrahydrofolate + Ammonia (R04125, EC 2.1.2.10). Catalysed by glycine cleavage system T protein (aminomethyltransferase): E1B28_002168 (66071244).
3. Dihydrolipoylprotein => Lipoylprotein. Dihydrolipoylprotein + NAD+ <=> Lipoylprotein + NADH + H+ (R03815, EC 1.8.1.4). Catalysed by dihydrolipoyl dehydrogenase: LPD1 (66075104).
4. From the substrate of step 2: Glycine + Tetrahydrofolate => Ammonia + 5,10-Methylenetetrahydrofolate. Glycine + Tetrahydrofolate + NAD+ <=> 5,10-Methylenetetrahydrofolate + Ammonia + CO2 + NADH + H+ (R01221, EC 1.4.1.27). Catalysed by glycine cleavage system P protein (glycine dehydrogenase): E1B28_001430; dihydrolipoyl dehydrogenase: LPD1; glycine cleavage system T protein (aminomethyltransferase): E1B28_002168; glycine cleavage system H protein: E1B28_001146 (66070222).

Cysteine biosynthesis, homocysteine + serine => cysteine (module M00338, complete in this genome):
1. L-Serine + L-Homocysteine => L-Cystathionine. L-Serine + L-Homocysteine <=> L-Cystathionine + H2O (R01290, EC 4.2.1.22). Catalysed by cystathionine beta-synthase: E1B28_007360 (66076436).
2. L-Cystathionine <=> L-Cysteine. L-Cystathionine + H2O <=> L-Cysteine + Ammonia + 2-Oxobutanoate (R01001, EC 4.4.1.1). Catalysed by cystathionine gamma-lyase: E1B28_005256 (66074332), E1B28_005278 (66074354), E1B28_008263 (66077339).

Betaine degradation, bacteria, betaine => pyruvate (module M00975, partly present):
1. Betaine => N,N-Dimethylglycine. Reaction R13016. No gene is listed for this step.
2. N,N-Dimethylglycine => Sarcosine. Reaction R01564 or R01565 or R13028. No gene is listed for this step.
3. Sarcosine => Glycine. Sarcosine + H2O + Oxygen <=> Glycine + Formaldehyde + Hydrogen peroxide (R00610, EC 1.5.3.1). Catalysed by sarcosine oxidase / L-pipecolate oxidase: E1B28_010077 (66079153).
4. Glycine <=> L-Serine. 5,10-Methylenetetrahydrofolate + Glycine + H2O <=> Tetrahydrofolate + L-Serine (R00945, EC 2.1.2.1). Catalysed by glycine hydroxymethyltransferase: E1B28_004994 (66074070).
5. L-Serine => Pyruvate. L-Serine <=> Pyruvate + Ammonia (R00220, EC 4.3.1.17, 4.3.1.19). Catalysed by threonine dehydratase: E1B28_000520 (66069596), E1B28_010362 (66079438); L-serine/L-threonine ammonia-lyase: E1B28_004714 (66073790).

Serine biosynthesis, glycerate-3P => serine (module M00020, partly present):
1. 3-Phospho-D-glycerate <=> 3-Phosphonooxypyruvate. 3-Phospho-D-glycerate + NAD+ <=> 3-Phosphonooxypyruvate + NADH + H+ (R01513, EC 1.1.1.95). Catalysed by D-3-phosphoglycerate dehydrogenase / 2-oxoglutarate reductase: E1B28_001018 (66070094).
2. 3-Phosphonooxypyruvate <=> O-Phospho-L-serine. O-Phospho-L-serine + 2-Oxoglutarate <=> 3-Phosphonooxypyruvate + L-Glutamate (R04173, EC 2.6.1.52). Catalysed by phosphoserine aminotransferase: E1B28_008736 (66077812).
3. O-Phospho-L-serine => L-Serine. Reaction R00582. No gene is listed for this step.

Further reactions:
Betaine aldehyde => Betaine. Betaine aldehyde + NAD+ + H2O <=> Betaine + NADH + 2 H+ (R02565, EC 1.2.1.8). Catalysed by aldehyde dehydrogenase family 7 member A1: E1B28_006610 (66075686).
Betaine aldehyde => Betaine. Betaine aldehyde + NADP+ + H2O <=> Betaine + NADPH + 2 H+ (R02566, EC 1.2.1.8). Catalysed by aldehyde dehydrogenase family 7 member A1: E1B28_006610.
L-Threonine <=> Glycine. L-Threonine <=> Glycine + Acetaldehyde (R00751, EC 4.1.2.48). Catalysed by threonine aldolase: E1B28_001311 (66070387).
Glycine => Glyoxylate. Glycine + H2O + Oxygen <=> Glyoxylate + Ammonia + Hydrogen peroxide (R00366, EC 1.4.3.3). Catalysed by D-amino-acid oxidase: E1B28_010899 (66079974), E1B28_010900 (66079975).
Aminoacetone => Methylglyoxal. Aminoacetone + H2O + Oxygen <=> Methylglyoxal + Ammonia + Hydrogen peroxide (R02529, EC 1.4.3.21). Catalysed by primary-amine oxidase: E1B28_004834 (66073910), E1B28_011653 (66080728).
Glycine <=> Glyoxylate. Glycine + 2-Oxoglutarate <=> Glyoxylate + L-Glutamate (R00372, EC 2.6.1.44). Catalysed by alanine-glyoxylate transaminase / serine-glyoxylate transaminase / serine-pyruvate transaminase: E1B28_007444 (66076520).
Glycine => 5-Aminolevulinate. Succinyl-CoA + Glycine <=> 5-Aminolevulinate + CoA + CO2 (R00830, EC 2.3.1.37). Catalysed by 5-aminolevulinate synthase: HEM1 (66073626).
Glycine <=> L-Allothreonine. L-Allothreonine <=> Glycine + Acetaldehyde (R06171, EC 4.1.2.48). Catalysed by threonine aldolase: E1B28_001311.
L-Allothreonine => L-2-Amino-3-oxobutanoic acid. L-Allothreonine + NADP+ <=> L-2-Amino-3-oxobutanoic acid + NADPH + H+ (R10851, EC 1.1.1.381). Catalysed by 3-hydroxy acid dehydrogenase / malonic semialdehyde reductase: E1B28_008793 (66077869).
L-Threonine => 2-Oxobutanoate. L-Threonine <=> 2-Oxobutanoate + Ammonia (R00996, EC 4.3.1.19). Catalysed by threonine dehydratase: E1B28_000520, E1B28_010362; L-serine/L-threonine ammonia-lyase: E1B28_004714.
L-Serine <=> Hydroxypyruvate. L-Serine + Pyruvate <=> Hydroxypyruvate + L-Alanine (R00585, EC 2.6.1.51). Catalysed by alanine-glyoxylate transaminase / serine-glyoxylate transaminase / serine-pyruvate transaminase: E1B28_007444.
L-Serine <=> Glycine. L-Serine + Glyoxylate <=> Hydroxypyruvate + Glycine (R00588, EC 2.6.1.45). Catalysed by alanine-glyoxylate transaminase / serine-glyoxylate transaminase / serine-pyruvate transaminase: E1B28_007444.
D-Serine <=> Pyruvate. D-Serine <=> Pyruvate + Ammonia (R00221, EC 4.3.1.18). Catalysed by D-serine ammonia-lyase: E1B28_000960 (66070036).
L-Serine => L-Cysteine. L-Serine + Hydrogen sulfide <=> L-Cysteine + H2O (R00891, EC 4.2.1.22). Catalysed by cystathionine beta-synthase: E1B28_007360.
L-Serine => Phosphatidylserine. CDP-diacylglycerol + L-Serine <=> CMP + Phosphatidylserine (R01800, EC 2.7.8.8). Catalysed by CDP-diacylglycerol---serine O-phosphatidyltransferase: E1B28_008691 (66077767).
L-Serine => L-Tryptophan. L-Serine + Indoleglycerol phosphate <=> L-Tryptophan + D-Glyceraldehyde 3-phosphate + H2O (R02722, EC 4.2.1.20). Catalysed by tryptophan synthase: TRP1 (66078448).
D-Glycerate <=> Hydroxypyruvate. D-Glycerate + NAD+ <=> Hydroxypyruvate + NADH + H+ (R01388, EC 1.1.1.81). Catalysed by glyoxylate/hydroxypyruvate reductase: E1B28_004973 (66074049), E1B28_004988 (66074064).
D-Glycerate <=> Hydroxypyruvate. D-Glycerate + NADP+ <=> Hydroxypyruvate + NADPH + H+ (R01392, EC 1.1.1.79, 1.1.1.81). Catalysed by glyoxylate/hydroxypyruvate reductase: E1B28_004973, E1B28_004988.
D-Glycerate => 3-Phospho-D-glycerate. ATP + D-Glycerate <=> ADP + 3-Phospho-D-glycerate (R01514, EC 2.7.1.31). Catalysed by D-glycerate 3-kinase: E1B28_010146 (66079222).
2-Phospho-D-glycerate <=> 3-Phospho-D-glycerate (R01518, EC 5.4.2.12). Catalysed by 2,3-bisphosphoglycerate-independent phosphoglycerate mutase: E1B28_008428 (66077504).

Modules complete in this genome:
Cysteine biosynthesis, homocysteine + serine => cysteine (M00338)
Threonine biosynthesis, aspartate => homoserine => threonine (M00018)
Glycine cleavage system (M00621)
